MapMan bin: Phytohormone action > jasmonic acid > biosynthesis > OPC-8:CoA oxidase (ACX1)
Species: Tripterygium wilfordii
Database: MapMan bin assignment (PLAZA 5.0)
Identifier: 11.7.1.8
Parent bin: Phytohormone action > jasmonic acid > biosynthesis

Genes assigned to this bin (2):
- TWI81G0453
- TWI15G0242
